Pathway: Peptidoglycan biosynthesis - Tsukamurella pulmonis
KEGG pathway tpul00550
Organism: Tsukamurella pulmonis (Prokaryotes > Bacteria > Actinomycetota > Tsukamurella)
Projected from a reference pathway through KEGG orthologs, so not all of it need apply to this organism.
Class: Metabolism > Glycan biosynthesis and metabolism

Peptidoglycan is a macromolecule made of long aminosugar strands cross-linked by short peptides. It forms the cell wall in bacteria surrounding the cytoplasmic membrane. The glycan strands are typically comprised of repeating N-acetylglucosamine (GlcNAc) and N-acetylmuramic acid (MurNAc) disaccharides. Each MurNAc is linked to a peptide of three to five amino acid residues. Disaccharide subunits are first assembled on the cytoplasmic side of the bacterial membrane on a polyisoprenoid anchor (lipid I and II). Polymerization of disaccharide subunits by transglycosylases and cross-linking of glycan strands by transpeptidases occur on the other side of the membrane. Bacterial cell wall biosynthesis inhibitors form a major class of antibiotics.

Reactions
UDP-N-acetyl-alpha-D-glucosamine => UDP-N-acetyl-3-(1-carboxyvinyl)-D-glucosamine. Phosphoenolpyruvate + UDP-N-acetyl-alpha-D-glucosamine <=> UDP-N-acetyl-3-(1-carboxyvinyl)-D-glucosamine + Orthophosphate (R00660, EC 2.5.1.7). Catalysed by UDP-N-acetylglucosamine 1-carboxyvinyltransferase: murA (TPB0596_33380).
UDP-N-acetyl-3-(1-carboxyvinyl)-D-glucosamine => UDP-N-acetylmuramate. UDP-N-acetylmuramate + NAD+ <=> UDP-N-acetyl-3-(1-carboxyvinyl)-D-glucosamine + NADH + H+ (R03191, EC 1.3.1.98). Catalysed by UDP-N-acetylmuramate dehydrogenase: murB (TPB0596_39740).
UDP-N-acetylmuramate => UDP-N-acetylmuramoyl-L-alanine. ATP + UDP-N-acetylmuramate + L-Alanine <=> ADP + Orthophosphate + UDP-N-acetylmuramoyl-L-alanine (R03193, EC 6.3.2.8). Catalysed by UDP-N-acetylmuramate--alanine ligase: murC (TPB0596_18750).
UDP-N-acetylmuramoyl-L-alanine => UDP-N-acetylmuramoyl-L-alanyl-D-glutamate. ATP + UDP-N-acetylmuramoyl-L-alanine + D-Glutamate <=> ADP + Orthophosphate + UDP-N-acetylmuramoyl-L-alanyl-D-glutamate (R02783, EC 6.3.2.9). Catalysed by UDP-N-acetylmuramoylalanine--D-glutamate ligase: murD (TPB0596_18720).
UDP-N-acetylmuramoyl-L-alanyl-gamma-D-glutamyl-L-lysine + D-Alanyl-D-alanine => UDPMurNAc(oyl-L-Ala-D-gamma-Glu-L-Lys-D-Ala-D-Ala). ATP + UDP-N-acetylmuramoyl-L-alanyl-gamma-D-glutamyl-L-lysine + D-Alanyl-D-alanine <=> ADP + Orthophosphate + UDPMurNAc(oyl-L-Ala-D-gamma-Glu-L-Lys-D-Ala-D-Ala) (R04573, EC 6.3.2.10). Catalysed by UDP-N-acetylmuramoyl-tripeptide--D-alanyl-D-alanine ligase: murF (TPB0596_18700).
UDPMurNAc(oyl-L-Ala-D-gamma-Glu-L-Lys-D-Ala-D-Ala) + di-trans,poly-cis-Undecaprenyl phosphate => MurAc(oyl-L-Ala-D-gamma-Glu-L-Lys-D-Ala-D-Ala)-diphospho-undecaprenol. UDPMurNAc(oyl-L-Ala-D-gamma-Glu-L-Lys-D-Ala-D-Ala) + di-trans,poly-cis-Undecaprenyl phosphate <=> UMP + MurAc(oyl-L-Ala-D-gamma-Glu-L-Lys-D-Ala-D-Ala)-diphospho-undecaprenol (R05629, EC 2.7.8.13). Catalysed by phospho-N-acetylmuramoyl-pentapeptide-transferase: mraY (TPB0596_18710).
MurAc(oyl-L-Ala-D-gamma-Glu-L-Lys-D-Ala-D-Ala)-diphospho-undecaprenol => Undecaprenyl-diphospho-N-acetylmuramoyl-(N-acetylglucosamine)-L-alanyl-gamma-D-glutamyl-L-lysyl-D-alanyl-D-alanine. MurAc(oyl-L-Ala-D-gamma-Glu-L-Lys-D-Ala-D-Ala)-diphospho-undecaprenol + UDP-N-acetyl-alpha-D-glucosamine <=> Undecaprenyl-diphospho-N-acetylmuramoyl-(N-acetylglucosamine)-L-alanyl-gamma-D-glutamyl-L-lysyl-D-alanyl-D-alanine + UDP (R05662, EC 2.4.1.227). Catalysed by UDP-N-acetylglucosamine--N-acetylmuramyl-(pentapeptide) pyrophosphoryl-undecaprenol N-acetylglucosamine transferase: murG (TPB0596_18740).
Undecaprenyl-diphospho-N-acetylmuramoyl-(N-acetylglucosamine)-L-alanyl-gamma-D-glutamyl-L-lysyl-D-alanyl-D-alanine => Undecaprenyl-diphospho-N-acetylmuramoyl-(N-acetylglucosamine)-L-alanyl-D-isoglutaminyl-L-lysyl-D-alanyl-D-alanine. ATP + Undecaprenyl-diphospho-N-acetylmuramoyl-(N-acetylglucosamine)-L-alanyl-gamma-D-glutamyl-L-lysyl-D-alanyl-D-alanine + Ammonia <=> ADP + Orthophosphate + Undecaprenyl-diphospho-N-acetylmuramoyl-(N-acetylglucosamine)-L-alanyl-D-isoglutaminyl-L-lysyl-D-alanyl-D-alanine (R05030, EC 6.3.5.13). Catalysed by lipid II isoglutaminyl synthase (glutamine-hydrolysing): TPB0596_43650; lipid II isoglutaminyl synthase (glutamine-hydrolysing): TPB0596_43640.
UDP-N-acetylmuramoyl-L-alanyl-D-glutamate => UDP-N-acetylmuramoyl-L-alanyl-gamma-D-glutamyl-meso-2,6-diaminopimelate. ATP + UDP-N-acetylmuramoyl-L-alanyl-D-glutamate + meso-2,6-Diaminoheptanedioate <=> ADP + Orthophosphate + UDP-N-acetylmuramoyl-L-alanyl-gamma-D-glutamyl-meso-2,6-diaminopimelate (R02788, EC 6.3.2.13). Catalysed by UDP-N-acetylmuramoyl-L-alanyl-D-glutamate--2,6-diaminopimelate ligase: murE (TPB0596_18690).
UDP-N-acetylmuramoyl-L-alanyl-gamma-D-glutamyl-meso-2,6-diaminopimelate + D-Alanyl-D-alanine => UDP-N-acetylmuramoyl-L-alanyl-D-glutamyl-6-carboxy-L-lysyl-D-alanyl-D-alanine. ATP + UDP-N-acetylmuramoyl-L-alanyl-gamma-D-glutamyl-meso-2,6-diaminopimelate + D-Alanyl-D-alanine <=> ADP + Orthophosphate + UDP-N-acetylmuramoyl-L-alanyl-D-glutamyl-6-carboxy-L-lysyl-D-alanyl-D-alanine (R04617, EC 6.3.2.10). Catalysed by UDP-N-acetylmuramoyl-tripeptide--D-alanyl-D-alanine ligase: murF.
UDP-N-acetylmuramoyl-L-alanyl-D-glutamyl-6-carboxy-L-lysyl-D-alanyl-D-alanine + di-trans,poly-cis-Undecaprenyl phosphate => Undecaprenyl-diphospho-N-acetylmuramoyl-L-alanyl-D-glutamyl-meso-2,6-diaminopimeloyl-D-alanyl-D-alanine. UDP-N-acetylmuramoyl-L-alanyl-D-glutamyl-6-carboxy-L-lysyl-D-alanyl-D-alanine + di-trans,poly-cis-Undecaprenyl phosphate <=> UMP + Undecaprenyl-diphospho-N-acetylmuramoyl-L-alanyl-D-glutamyl-meso-2,6-diaminopimeloyl-D-alanyl-D-alanine (R05630, EC 2.7.8.13). Catalysed by phospho-N-acetylmuramoyl-pentapeptide-transferase: mraY.
Undecaprenyl-diphospho-N-acetylmuramoyl-L-alanyl-D-glutamyl-meso-2,6-diaminopimeloyl-D-alanyl-D-alanine => Undecaprenyl-diphospho-N-acetylmuramoyl-(N-acetylglucosamine)-L-alanyl-D-glutamyl-meso-2,6-diaminopimeloyl-D-alanyl-D-alanine. Undecaprenyl-diphospho-N-acetylmuramoyl-L-alanyl-D-glutamyl-meso-2,6-diaminopimeloyl-D-alanyl-D-alanine + UDP-N-acetyl-alpha-D-glucosamine <=> Undecaprenyl-diphospho-N-acetylmuramoyl-(N-acetylglucosamine)-L-alanyl-D-glutamyl-meso-2,6-diaminopimeloyl-D-alanyl-D-alanine + UDP (R05032, EC 2.4.1.227). Catalysed by UDP-N-acetylglucosamine--N-acetylmuramyl-(pentapeptide) pyrophosphoryl-undecaprenol N-acetylglucosamine transferase: murG.
UDP-N-acetyl-3-(1-carboxyvinyl)-D-glucosamine => UDP-N-acetylmuramate. UDP-N-acetylmuramate + NADP+ <=> UDP-N-acetyl-3-(1-carboxyvinyl)-D-glucosamine + NADPH + H+ (R03192, EC 1.3.1.98). Catalysed by UDP-N-acetylmuramate dehydrogenase: murB.
D-Alanine <=> D-Alanyl-D-alanine. ATP + 2 D-Alanine <=> ADP + Orthophosphate + D-Alanyl-D-alanine (R01150, EC 6.3.2.4). Catalysed by D-alanine-D-alanine ligase: ddl (TPB0596_16380).
trans,trans-Farnesyl diphosphate => di-trans,poly-cis-Undecaprenyl diphosphate. trans,trans-Farnesyl diphosphate + 8 Isopentenyl diphosphate <=> di-trans,poly-cis-Undecaprenyl diphosphate + 8 Diphosphate (R06447, EC 2.5.1.31). Catalysed by undecaprenyl diphosphate synthase: uppS2 (TPB0596_17180).
di-trans,poly-cis-Undecaprenyl diphosphate => di-trans,poly-cis-Undecaprenyl phosphate. di-trans,poly-cis-Undecaprenyl diphosphate + H2O <=> di-trans,poly-cis-Undecaprenyl phosphate + Orthophosphate (R05627, EC 3.6.1.27). Catalysed by undecaprenyl-diphosphatase: uppP (TPB0596_24530).

Other genes on the map
TPB0596_00350: cell division protein FtsW [K03588; EC 2.4.99.28]
TPB0596_18730: hypothetical protein [K03588; EC 2.4.99.28]
pbpB (TPB0596_18680): penicillin-binding protein PbpB [K03587; EC 3.4.16.4]
pbpA (TPB0596_00340): penicillin-binding protein A [K05364]
TPB0596_11630: hypothetical protein [K07258; EC 3.4.16.4]
TPB0596_05740: peptidase S13 (D-alanyl-D-alanine carboxypeptidase [K07259; EC 3.4.16.4, 3.4.21.-]
TPB0596_01950: hypothetical protein [K07260; EC 3.4.17.14]
TPB0596_19650: D-alanyl-D-alanine carboxypeptidase [K07260; EC 3.4.17.14]

Compounds on the reference map, across all species
UDP-N-acetyl-alpha-D-glucosamine; D-Alanine; trans,trans-Farnesyl diphosphate; UDP-N-acetylmuramoyl-L-alanyl-D-glutamate; D-Alanyl-D-alanine; UDP-N-acetylmuramate; UDP-N-acetylmuramoyl-L-alanine; di-trans,poly-cis-Undecaprenyl diphosphate; UDP-N-acetyl-3-(1-carboxyvinyl)-D-glucosamine; UDPMurNAc(oyl-L-Ala-D-gamma-Glu-L-Lys-D-Ala-D-Ala); MurAc(oyl-L-Ala-D-gamma-Glu-L-Lys-D-Ala-D-Ala)-diphospho-undecaprenol; UDP-N-acetylmuramoyl-L-alanyl-gamma-D-glutamyl-meso-2,6-diaminopimelate; UDP-N-acetylmuramoyl-L-alanyl-D-glutamyl-6-carboxy-L-lysyl-D-alanyl-D-alanine; UDP-N-acetylmuramoyl-L-alanyl-gamma-D-glutamyl-L-lysine; Undecaprenyl-diphospho-N-acetylmuramoyl-(N-acetylglucosamine)-L-alanyl-gamma-D-glutamyl-L-lysyl-D-alanyl-D-alanine; Undecaprenyl-diphospho-N-acetylmuramoyl-(N-acetylglucosamine)-L-alanyl-D-isoglutaminyl-L-lysyl-D-alanyl-D-alanine; Undecaprenyl-diphospho-N-acetylmuramoyl-(N-acetylglucosamine)-L-alanyl-D-isoglutaminyl-L-lysyl-(glycyl)5-D-alanyl-D-alanine; Crosslinked peptidoglycan; Undecaprenyl-diphospho-N-acetylmuramoyl-L-alanyl-D-glutamyl-meso-2,6-diaminopimeloyl-D-alanyl-D-alanine; Undecaprenyl-diphospho-N-acetylmuramoyl-(N-acetylglucosamine)-L-alanyl-D-glutamyl-meso-2,6-diaminopimeloyl-D-alanyl-D-alanine; Undecaprenyl-diphospho-N-acetylmuramoyl-(N-acetylglucosamine)-L-alanyl-D-isoglutaminyl-L-lysyl-(glycyl)-D-alanyl-D-alanine; Undecaprenyl-diphospho-N-acetylmuramoyl-(N-acetylglucosamine)-L-alanyl-D-isoglutaminyl-L-lysyl-(glycyl)3-D-alanyl-D-alanine; Undecaprenyl-diphospho-N-acetylmuramoyl-(N-acetylglucosamine)-L-alanyl-gamma-D-glutamyl-L-lysyl-(L-alanyl-L-alanyl)-D-alanyl-D-alanine; Undecaprenyl-diphospho-N-acetylmuramoyl-(N-acetylglucosamine)-L-alanyl-gamma-D-glutamyl-L-lysyl-(L-alanyl)-D-alanyl-D-alanine; di-trans,poly-cis-Undecaprenyl phosphate; di-trans,poly-cis-Undecaprenol; UDP-N-acetyl-alpha-D-muramoyl-L-alanyl-L-glutamate

Related pathways
D-Amino acid metabolism; Amino sugar and nucleotide sugar metabolism; Terpenoid backbone biosynthesis
